Secondary metabolism > terpenoids > carotenoid biosynthesis > carotenes > lycopene beta cyclase (LCY-b)
Brassica napus, MapMan bin assignment (PLAZA 5.0)

Identifier: 9.1.6.1.6
Parent bin: Secondary metabolism > terpenoids > carotenoid biosynthesis > carotenes

Genes assigned to this bin (2):
- A05p38870
- C05p57910
